Organism: Triticum turgidum
Source: MapMan bin assignment (PLAZA 5.0)

E1 (1):
TRITD7Bv1G001780

E2 (2):
TRITD4Av1G003770, TRITD4Bv1G170850

E3 (3):
TRITD1Av1G011930, TRITD1Bv1G015140, TRITD1Bv1G015150

MapMan bin: Protein homeostasis > ubiquitin-proteasome system > ubiquitin-fold protein conjugation > UFM conjugation
Identifier: 19.2.2.6
Parent bin: Protein homeostasis > ubiquitin-proteasome system > ubiquitin-fold protein conjugation
Child terms with annotated genes: Protein homeostasis > ubiquitin-proteasome system > ubiquitin-fold protein conjugation > UFM conjugation > UFM-activating E1 protein (1); Protein homeostasis > ubiquitin-proteasome system > ubiquitin-fold protein conjugation > UFM conjugation > UFM-conjugation E2 protein (2); Protein homeostasis > ubiquitin-proteasome system > ubiquitin-fold protein conjugation > UFM conjugation > UFM-ligase E3 protein (3)
